AGORA2 Bifidobacterium longum ERR2230120: Pentose phosphate pathway
Organism: Bifidobacterium longum ERR2230120
19 reactions and 17 genes.

reaction | equation | compartment | EC | gene rule | PMID
DRBK: Deoxyribokinase | ATP + 2-deoxy-D-ribose -> 2-deoxy-D-ribose 5-phosphate(2-) + ADP + proton | cytosol | 2.7.1.15 | ERR2230120.contigs.RAST.CDS.1452 or ERR2230120.contigs.RAST.CDS.799 or ERR2230120.contigs.RAST.CDS.1894 | -
FBA3: Sedoheptulose 1,7-bisphosphate D-glyceraldehyde-3-phosphate-lyase | Sedoheptulose 1,7-bisphosphate <-> Dihydroxyacetone phosphate + D-Erythrose 4-phosphate | cytosol | 4.1.2.13 | ERR2230120.contigs.RAST.CDS.1248 | -
TALA: Transaldolase | Glyceraldehyde 3-phosphate + Sedoheptulose 7-phosphate <-> D-Erythrose 4-phosphate + D-Fructose 6-phosphate | cytosol | 2.2.1.2 | ERR2230120.contigs.RAST.CDS.68 | -
TKT2: Transketolase | D-Erythrose 4-phosphate + D-xylulose 5-phosphate(2-) <-> D-Fructose 6-phosphate + Glyceraldehyde 3-phosphate | cytosol | 2.2.1.1 | ERR2230120.contigs.RAST.CDS.67 | -
TKT1: Transketolase | alpha-D-Ribose 5-phosphate + D-xylulose 5-phosphate(2-) <-> Glyceraldehyde 3-phosphate + Sedoheptulose 7-phosphate | cytosol | 2.2.1.1 | ERR2230120.contigs.RAST.CDS.67 | -
G6PBDH: beta-D-Glucose-6-phosphateNADP+ 1-oxoreductase | beta-D-glucose 6-phosphate + Nicotinamide adenine dinucleotide phosphate <-> 6-phospho-D-glucono-1,5-lactone + proton + Nicotinamide adenine dinucleotide phosphate - reduced | cytosol | 1.1.1.49 | ERR2230120.contigs.RAST.CDS.1985 | -
PGL: 6-Phosphogluconolactonase | 6-phospho-D-glucono-1,5-lactone + Water -> 6-Phospho-D-gluconate + proton | cytosol | 3.1.1.31 | ERR2230120.contigs.RAST.CDS.1987 | -
GND: Phosphogluconate Dehydrogenase | 6-Phospho-D-gluconate + Nicotinamide adenine dinucleotide phosphate -> Carbon dioxide + Nicotinamide adenine dinucleotide phosphate - reduced + D-ribulose 5-phosphate(2-) | cytosol | 1.1.1.351, 1.1.1.44 | ERR2230120.contigs.RAST.CDS.1988 | -
RPE: Ribulose 5-Phosphate 3-Epimerase | D-ribulose 5-phosphate(2-) <-> D-xylulose 5-phosphate(2-) | cytosol | 5.1.3.1 | ERR2230120.contigs.RAST.CDS.1151 | -
XU5PG3PL: D-Xylulose 5-phosphate D-glyceraldehyde-3-phosphate-lyase | hydrogenphosphate + D-xylulose 5-phosphate(2-) -> Acetyl phosphate + Glyceraldehyde 3-phosphate + Water | cytosol | 4.1.2.22 | ERR2230120.contigs.RAST.CDS.1726 | -
RPI: Ribose-5-Phosphate Isomerase | alpha-D-Ribose 5-phosphate <-> D-ribulose 5-phosphate(2-) | cytosol | 5.3.1.6 | ERR2230120.contigs.RAST.CDS.460 | -
GND2: phosphogluconate dehydrogenase, NAD-dependent | 6-Phospho-D-gluconate + Nicotinamide adenine dinucleotide -> Carbon dioxide + Nicotinamide adenine dinucleotide - reduced + D-ribulose 5-phosphate(2-) | cytosol | - | ERR2230120.contigs.RAST.CDS.1988 | -
G6PDH2: glucose 6-phosphate dehydrogenase | D-Glucose 6-phosphate + Nicotinamide adenine dinucleotide phosphate -> 6-phospho-D-glucono-1,5-lactone + proton + Nicotinamide adenine dinucleotide phosphate - reduced | cytosol | - | ERR2230120.contigs.RAST.CDS.1985 | -
GNK: gluconokinase | ATP + D-gluconate -> 6-Phospho-D-gluconate + ADP + proton | cytosol | 2.7.1.12 | ERR2230120.contigs.RAST.CDS.1317 | -
RBK: Ribokinase | ATP + D-ribose -> ADP + proton + alpha-D-Ribose 5-phosphate | cytosol | 2.7.1.15 | ERR2230120.contigs.RAST.CDS.799 or ERR2230120.contigs.RAST.CDS.1894 or ERR2230120.contigs.RAST.CDS.1452 | -
PRPPS: Phosphoribosylpyrophosphate Synthetase | ATP + alpha-D-Ribose 5-phosphate <-> AMP + proton + 5-Phospho-alpha-D-ribose 1-diphosphate | cytosol | 2.7.6.1 | ERR2230120.contigs.RAST.CDS.1962 or ERR2230120.contigs.RAST.CDS.1740 | -
RBK_D: D-Ribulokinase | ATP + D-ribulose -> ADP + proton + D-ribulose 5-phosphate(2-) | cytosol | 2.7.1.47 | ERR2230120.contigs.RAST.CDS.282 | -
RBK_L1: L-ribulokinase (L-ribulose) | ATP + L-Ribulose -> ADP + proton + L-Ribulose 5-phosphate | cytosol | 2.7.1.16 | ERR2230120.contigs.RAST.CDS.282 | -
XYLK: Xylulokinase | ATP + D-xylulose -> ADP + proton + D-xylulose 5-phosphate(2-) | cytosol | 2.7.1.17 | ERR2230120.contigs.RAST.CDS.1511 | -

Genes: ERR2230120.contigs.RAST.CDS.1452, ERR2230120.contigs.RAST.CDS.799, ERR2230120.contigs.RAST.CDS.1894, ERR2230120.contigs.RAST.CDS.1248, ERR2230120.contigs.RAST.CDS.1985, ERR2230120.contigs.RAST.CDS.1988, ERR2230120.contigs.RAST.CDS.1317, ERR2230120.contigs.RAST.CDS.1987, ERR2230120.contigs.RAST.CDS.1962, ERR2230120.contigs.RAST.CDS.1740, ERR2230120.contigs.RAST.CDS.282, ERR2230120.contigs.RAST.CDS.1151, ERR2230120.contigs.RAST.CDS.460, ERR2230120.contigs.RAST.CDS.68, ERR2230120.contigs.RAST.CDS.67, ERR2230120.contigs.RAST.CDS.1726, ERR2230120.contigs.RAST.CDS.1511